Pathway: Folate transport and metabolism - Flammeovirgaceae bacterium
KEGG pathway fbt04981
Organism: Flammeovirgaceae bacterium (Prokaryotes > Bacteria > Bacteroidota > unclassified Flammeovirgaceae)
The steps and any description are KEGG's general ones. This genome's genes are matched to them by orthology.
Class: Organismal Systems > Digestive system

[Genes]
* D770_06575: dihydrofolate reductase region [K00287; EC 1.5.1.3]
* D770_26505: methionine synthase [K00548; EC 2.1.1.13]
* D770_27085: thymidylate synthase [K00560; EC 2.1.1.45]
* glyA (D770_16085): serine hydroxymethyltransferase [K00600; EC 2.1.2.1]
* D770_18530: 5-formyltetrahydrofolate cyclo-ligase [K01934; EC 6.3.3.2]
